Pyridoxal 5'-phosphate salvage in Thiomicrorhabdus xiamenensis

Class: Cofactor metabolism. Proteins placed by automatic annotation (unreviewed entries).

Sub-pathway: pyridoxal 5'-phosphate from pyridoxine 5'-phosphate
Step 1 of 1: pyridoxal 5'-phosphate synthase (EC 1.4.3.5). Genes: pdxH (HQN79_11385, A0A7D4NQ33)
  pyridoxine 5'-phosphate + O2 = pyridoxal 5'-phosphate + H2O2 [RHEA:15149]
  pyridoxamine 5'-phosphate + O2 + H2O = pyridoxal 5'-phosphate + H2O2 + NH4(+) [RHEA:15817]
